# Protein modification > glycosylation > N-linked glycosylation > oligosaccharyl transferase (OST) complex > component STT3

Organism: Vaccinium macrocarpon
Source: MapMan bin assignment (PLAZA 5.0)

Genes assigned to this bin (2):
- vmacro16394
- vmacro06242

Identifier: 18.1.1.5.7
Parent bin: Protein modification > glycosylation > N-linked glycosylation > oligosaccharyl transferase (OST) complex
